# Streptomycin biosynthesis - Streptomyces tubercidicus
KEGG pathway stud00521
Organism: Streptomyces tubercidicus (Prokaryotes > Bacteria > Actinomycetota > Streptomyces)
The steps and any description are KEGG's general ones. This genome's genes are matched to them by orthology.
Class: Metabolism > Biosynthesis of other secondary metabolites

Streptomycin is an aminocyclitol-aminoglycoside antibiotic produced by Streptomyces griseus. Streptomycin consists of aminocyclitol (streptidine), 6-deoxyhexose (streptose), and N-methyl-L-glucosamine moieties, which are formed by independent biosynthetic pathways. All of the moieties are derived from D-glucose. The streptidine moiety is synthesized via myo-inositol, which is then oxidized at C-1 and transaminated to give scyllo-inosamine. After phosphorylation, the compound is transamidinated by arginine. The same procedure is repeated at the C-3 position. The streptose moiety is made from D-glucose via a dTDP-glucose pathway. The exact biosynthetic route for the N-methyl-L-glucosamine moiety is unknown, though the biosynthetic gene cluster have been proposed.

dTDP-L-Rha biosynthesis, Glc-1P => dTDP-L-Rha (module M00793, partly present)
1. D-Glucose 1-phosphate => dTDP-glucose. dTTP + D-Glucose 1-phosphate <=> Diphosphate + dTDP-glucose (R02328, EC 2.7.7.24). Catalysed by glucose-1-phosphate thymidylyltransferase: rfbA (STRTU_005100), STRTU_006753.
2. dTDP-glucose => dTDP-4-oxo-6-deoxy-D-glucose. dTDP-glucose <=> dTDP-4-oxo-6-deoxy-D-glucose + H2O (R06513, EC 4.2.1.46). Catalysed by dTDP-glucose 4,6-dehydratase: rfbB (STRTU_005101), rfbB (STRTU_006754).
3. dTDP-4-oxo-6-deoxy-D-glucose => dTDP-4-dehydro-beta-L-rhamnose. Reaction R06514. No gene is listed for this step.
4. dTDP-4-dehydro-beta-L-rhamnose => dTDP-L-rhamnose. dTDP-L-rhamnose + NADP+ <=> dTDP-4-dehydro-beta-L-rhamnose + NADPH + H+ (R02777, EC 1.1.1.133). Catalysed by dTDP-4-dehydrorhamnose reductase: STRTU_000200.

Further reactions
- Streptomycin => Streptomycin 6-phosphate. ATP + Streptomycin <=> ADP + Streptomycin 6-phosphate (R02225, EC 2.7.1.72). Catalysed by streptomycin 6-kinase: STRTU_000553.
- D-Glucose 6-phosphate <=> 1D-myo-Inositol 3-phosphate (R07324, EC 5.5.1.4). Catalysed by myo-inositol-1-phosphate synthase: STRTU_003507.
- 1D-myo-Inositol 3-phosphate => myo-Inositol. 1D-myo-Inositol 3-phosphate + H2O <=> myo-Inositol + Orthophosphate (R01187, EC 3.1.3.25). Catalysed by myo-inositol-1(or 4)-monophosphatase: STRTU_001715, STRTU_006589.
- myo-Inositol => 2,4,6/3,5-Pentahydroxycyclohexanone. myo-Inositol + NAD+ <=> 2,4,6/3,5-Pentahydroxycyclohexanone + NADH + H+ (R01183, EC 1.1.1.18). Catalysed by myo-inositol 2-dehydrogenase / D-chiro-inositol 1-dehydrogenase: STRTU_004627, STRTU_004632.
- D-Glucose => D-Glucose 6-phosphate. ATP + D-Glucose <=> ADP + D-Glucose 6-phosphate (R00299, EC 2.7.1.2). Catalysed by glucokinase: STRTU_001330, STRTU_002840, STRTU_005275, STRTU_006112.

Compounds on the reference map, across all species
D-Glucose; D-Glucose 6-phosphate; D-Glucose 1-phosphate; myo-Inositol; Streptomycin; dTDP-4-dehydro-beta-L-rhamnose; 2,4,6/3,5-Pentahydroxycyclohexanone; dTDP-glucose; Streptidine 6-phosphate; Streptomycin 6-phosphate; 1-Amino-1-deoxy-scyllo-inositol; Dihydrostreptomycin 6-phosphate; 1-Amino-1-deoxy-scyllo-inositol 4-phosphate; 1-Guanidino-1-deoxy-scyllo-inositol 4-phosphate; 1D-1-Guanidino-3-amino-1,3-dideoxy-scyllo-inositol; dTDP-L-rhamnose; dTDP-L-dihydrostreptose; 1D-myo-Inositol 3-phosphate; 1-Guanidino-1-deoxy-scyllo-inositol; 1D-1-Guanidino-1-deoxy-3-dehydro-scyllo-inositol; O-(1->4)-alpha-L-Dihydrostreptosyl-streptidine 6-phosphate; NDP-N-methyl-L-glucosamine; N1-Amidinostreptamine 6-phosphate; dTDP-4-oxo-6-deoxy-D-glucose

Drugs
- Streptomycin (INN)

Related pathways
- Polyketide sugar unit biosynthesis
